MapMan bin: Enzyme classification > EC_3 hydrolases > EC_3.1 hydrolase acting on ester bond
Species: Arabidopsis thaliana
Database: MapMan bin assignment (MapMan store resource 532)
Identifier: 50.3.1
Parent bin: Enzyme classification > EC_3 hydrolases

Genes assigned to this bin (10):
AT3G03010 AT3G24360 AT3G60510 AT4G13360 AT4G32900 AT5G16870 AT5G64380 PLDBETA1 PPX2 SFGH
